# Vancomycin resistance - Turicibacter sp. H121
KEGG pathway tur01502
Organism: Turicibacter sp. H121 (Prokaryotes > Bacteria > other Bacillota > Turicibacter)
Projected from a reference pathway through KEGG orthologs, so not all of it need apply to this organism.
Class: Human Diseases > Drug resistance: antimicrobial

Interactions and regulation (reference wiring, genes placed by orthology)
- Key: -> activation, -| inhibition, => induced expression, =| repressed expression, --- binding, -+- dissociation, ..> indirect effect, -/- lost interaction, ... state change.
- AT726_07925 [vanRC] => AT726_03310 [vanY]/AT726_07890 [vanY]/AT726_05890 [vanY]

Genes
- AT726_07925: PhoB family transcriptional regulator [K18349]
- AT726_06885: D-alanine--D-alanine ligase [K01921; EC 6.3.2.4]
- AT726_04475: alanine racemase [K01775; EC 5.1.1.1]
- AT726_06875: Mur ligase [K01929; EC 6.3.2.10]
- AT726_00640: phospho-N-acetylmuramoyl-pentapeptide-transferase [K01000; EC 2.7.8.13]
- AT726_00625: UDP-N-acetylglucosamine--N-acetylmuramyl-(pentapeptide) pyrophosphoryl-undecaprenol N-acetylglucosamine transferase [K02563; EC 2.4.1.227]
- AT726_03310: D-alanyl-D-alanine carboxypeptidase [K07260; EC 3.4.17.14]
- AT726_07890: hypothetical protein [K07260; EC 3.4.17.14]
- AT726_05890: D-alanyl-D-alanine carboxypeptidase [K07260; EC 3.4.17.14]
